A KEGG organism pathway
Organism: Aspergillus niger (black aspergilli) (Eukaryotes > Fungi > Ascomycetes > Eurotiomycetes)
Derived from the reference map by orthology, which does not show that the pathway is active here.
Only part of this genome's gene assignments is listed here.

[Reactions]
- Quinolinate => Nicotinate D-ribonucleotide. Nicotinate D-ribonucleotide + Diphosphate + CO2 <=> Quinolinate + 5-Phospho-alpha-D-ribose 1-diphosphate (R03348, EC 2.4.2.19). Catalysed by nicotinate-nucleotide pyrophosphorylase (carboxylating): An11g10910.
- Succinate semialdehyde => Succinate. Succinate semialdehyde + NAD+ + H2O <=> Succinate + NADH + H+ (R00713, EC 1.2.1.16). Catalysed by succinate-semialdehyde dehydrogenase / glutarate-semialdehyde dehydrogenase: An04g02610.
- Succinate semialdehyde => Succinate. Succinate semialdehyde + NADP+ + H2O <=> Succinate + NADPH + H+ (R00714, EC 1.2.1.16, 1.2.1.79). Catalysed by succinate-semialdehyde dehydrogenase / glutarate-semialdehyde dehydrogenase: An04g02610.
- Nicotinate D-ribonucleotide <=> Nicotinate. Nicotinate D-ribonucleotide + Diphosphate + ADP + Orthophosphate <=> Nicotinate + 5-Phospho-alpha-D-ribose 1-diphosphate + ATP + H2O + H+ (R01724, EC 6.3.4.21). Catalysed by nicotinate phosphoribosyltransferase: An12g00760.
- Nicotinate D-ribonucleoside => Nicotinate. Nicotinate D-ribonucleoside + H2O <=> Nicotinate + D-Ribose (R10046, EC 3.2.2.3). Catalysed by uridine nucleosidase: An18g04340.
- Deamino-NAD+ => Nicotinate D-ribonucleotide. Deamino-NAD+ + H2O <=> AMP + Nicotinate D-ribonucleotide (R03004, EC 3.6.1.22). Catalysed by NAD+ diphosphatase: An09g05670.
- NAD+ => Nicotinamide D-ribonucleotide. NAD+ + H2O <=> AMP + Nicotinamide D-ribonucleotide (R00103, EC 3.6.1.22). Catalysed by NAD+ diphosphatase: An09g05670.
- NAD+ => Nicotinamide. NAD+ + Histone N6-acetyl-L-lysine + H2O <=> Nicotinamide + Histone-L-lysine + O-Acetyl-ADP-ribose + H+ (R10633, EC 2.3.1.286). Catalysed by NAD-dependent protein deacetylase SIR2: An01g07390, An02g14390, An08g02500; NAD-dependent protein deacetylase/lipoamidase sirtuin 4: An09g06520; NAD-dependent protein deacetylase sirtuin 5: An11g06980.
- NAD+ => Nicotinamide. NAD+ + Protein N6-acetyl-L-lysine + H2O <=> Nicotinamide + Protein lysine + O-Acetyl-ADP-ribose + H+ (R10634, EC 2.3.1.286). Catalysed by NAD-dependent protein deacetylase SIR2: An01g07390, An02g14390, An08g02500; NAD-dependent protein deacetylase/lipoamidase sirtuin 4: An09g06520; NAD-dependent protein deacetylase sirtuin 5: An11g06980.
- Nicotinamide-beta-riboside => Nicotinamide. Nicotinamide-beta-riboside + H2O <=> Nicotinamide + D-Ribose (R01273, EC 3.2.2.3). Catalysed by uridine nucleosidase: An18g04340.

The pathway described above: Nicotinate and nicotinamide metabolism - Aspergillus niger (black aspergilli)
KEGG pathway ang00760
Class: Metabolism > Metabolism of cofactors and vitamins
